Organism: Herbihabitans rhizosphaerae. Proteins placed by automatic annotation (unreviewed entries).

Other members. Genes: EV193_116121 (A0A4Q7KEW6)

Pathway: acetoin degradation (ketone degradation) in Herbihabitans rhizosphaerae.
